Organism: Acetivibrio thermocellus ATCC 27405, genome GCF_000015865.1 (Clostridia); 7 of 16 orthologous groups of one pathway present.

- GltA, Citrate synthase (COG0372; EC 2.3.3.16): CTHE_RS15785 (WP_003514851.1, 456 aa)
- AcnA, Aconitase A (COG1048; EC 4.2.1.3): CTHE_RS16500 (WP_003511688.1, 642 aa)
- Icd, Isocitrate dehydrogenase (COG0538; EC 1.1.1.42): CTHE_RS01475 (WP_003512448.1, 402 aa)
- LeuB, Isocitrate dehydrogenase (COG0473; EC 1.1.1.42): CTHE_RS11490 (WP_003513639.1, 362 aa)
- TtdA, Fumarate hydratase class I, N-terminal domain (COG1951; EC 4.2.1.2): CTHE_RS16115 (WP_003519369.1, 280 aa)
- FumA, Fumarate hydratase class I, C-terminal domain (COG1838; EC 4.2.1.2): CTHE_RS16120 (WP_003511577.1, 185 aa)
- Mdh, Malate dehydrogenase (COG0039; EC 1.1.1.37): CTHE_RS01805 (WP_003519098.1, 318 aa), CTHE_RS05465 (WP_003515661.1, 317 aa)
Not found in this genome: AcnB (COG1049), IcdM (COG2838), SucA (COG0567), SucD (COG0074), SucC (COG0045), SdhA (COG1053), SdhB/FrdB (COG0479), FumC (COG0114), AllD (COG2055)

Pathway or system: TCA cycle.
